Organism: Mobilisporobacter senegalensis. Proteins placed by automatic annotation (unreviewed entries).

Sub-pathway: L-leucine from 3-methyl-2-oxobutanoate
Step 1 of 4: 2-isopropylmalate synthase (EC 2.3.3.13). Genes: leuA (EDD66_104210, A0A3N1XPN1)
  3-methyl-2-oxobutanoate + acetyl-CoA + H2O = (2S)-2-isopropylmalate + CoA + H(+) [RHEA:21524]
Step 2 of 4: 3-isopropylmalate dehydratase (EC 4.2.1.33). Genes: leuD (EDD66_106221, A0A3N1XLD8), leuC (EDD66_106222, A0A3N1XLE9)
  (2R,3S)-3-isopropylmalate = (2S)-2-isopropylmalate [RHEA:32287]
Step 3 of 4: 3-isopropylmalate dehydrogenase (EC 1.1.1.85). Genes: leuB (EDD66_11145, A0A3N1XEY9)
  (2R,3S)-3-isopropylmalate + NAD(+) = 4-methyl-2-oxopentanoate + CO2 + NADH [RHEA:32271]
Step 4 of 4: branched-chain-amino-acid transaminase (EC 2.6.1.42). Genes: EDD66_105192 (A0A3N1XQ05)
  L-leucine + 2-oxoglutarate = 4-methyl-2-oxopentanoate + L-glutamate [RHEA:18321]
  L-valine + 2-oxoglutarate = 3-methyl-2-oxobutanoate + L-glutamate [RHEA:24813]
  L-isoleucine + 2-oxoglutarate = (S)-3-methyl-2-oxopentanoate + L-glutamate [RHEA:24801]

Pathway: L-leucine biosynthesis (amino-acid biosynthesis) in Mobilisporobacter senegalensis.
